# Peptidoglycan biosynthesis - Acidiferrobacter thiooxydans
KEGG pathway aty00550
Organism: Acidiferrobacter thiooxydans (Prokaryotes > Bacteria > other Gammaproteobacteria > Acidiferrobacter)
Projected from a reference pathway through KEGG orthologs, so not all of it need apply to this organism.
Only part of this genome's gene assignments is listed here.
Class: Metabolism > Glycan biosynthesis and metabolism

Peptidoglycan is a macromolecule made of long aminosugar strands cross-linked by short peptides. It forms the cell wall in bacteria surrounding the cytoplasmic membrane. The glycan strands are typically comprised of repeating N-acetylglucosamine (GlcNAc) and N-acetylmuramic acid (MurNAc) disaccharides. Each MurNAc is linked to a peptide of three to five amino acid residues. Disaccharide subunits are first assembled on the cytoplasmic side of the bacterial membrane on a polyisoprenoid anchor (lipid I and II). Polymerization of disaccharide subunits by transglycosylases and cross-linking of glycan strands by transpeptidases occur on the other side of the membrane. Bacterial cell wall biosynthesis inhibitors form a major class of antibiotics.

## Reactions
  UDP-N-acetyl-alpha-D-glucosamine => UDP-N-acetyl-3-(1-carboxyvinyl)-D-glucosamine. Phosphoenolpyruvate + UDP-N-acetyl-alpha-D-glucosamine <=> UDP-N-acetyl-3-(1-carboxyvinyl)-D-glucosamine + Orthophosphate (R00660, EC 2.5.1.7). Catalysed by UDP-N-acetylglucosamine 1-carboxyvinyltransferase: murA (A9R16_013180).
  UDP-N-acetyl-3-(1-carboxyvinyl)-D-glucosamine => UDP-N-acetylmuramate. UDP-N-acetylmuramate + NAD+ <=> UDP-N-acetyl-3-(1-carboxyvinyl)-D-glucosamine + NADH + H+ (R03191, EC 1.3.1.98). Catalysed by UDP-N-acetylmuramate dehydrogenase: murB (A9R16_012900).
  UDP-N-acetylmuramate => UDP-N-acetylmuramoyl-L-alanine. ATP + UDP-N-acetylmuramate + L-Alanine <=> ADP + Orthophosphate + UDP-N-acetylmuramoyl-L-alanine (R03193, EC 6.3.2.8). Catalysed by UDP-N-acetylmuramate--alanine ligase: murC (A9R16_012905).
  UDP-N-acetylmuramoyl-L-alanine => UDP-N-acetylmuramoyl-L-alanyl-D-glutamate. ATP + UDP-N-acetylmuramoyl-L-alanine + D-Glutamate <=> ADP + Orthophosphate + UDP-N-acetylmuramoyl-L-alanyl-D-glutamate (R02783, EC 6.3.2.9). Catalysed by UDP-N-acetylmuramoylalanine--D-glutamate ligase: murD (A9R16_012920).
  UDP-N-acetylmuramoyl-L-alanyl-gamma-D-glutamyl-L-lysine + D-Alanyl-D-alanine => UDPMurNAc(oyl-L-Ala-D-gamma-Glu-L-Lys-D-Ala-D-Ala). ATP + UDP-N-acetylmuramoyl-L-alanyl-gamma-D-glutamyl-L-lysine + D-Alanyl-D-alanine <=> ADP + Orthophosphate + UDPMurNAc(oyl-L-Ala-D-gamma-Glu-L-Lys-D-Ala-D-Ala) (R04573, EC 6.3.2.10). Catalysed by UDP-N-acetylmuramoyl-tripeptide--D-alanyl-D-alanine ligase: murF (A9R16_012930).
  UDPMurNAc(oyl-L-Ala-D-gamma-Glu-L-Lys-D-Ala-D-Ala) + di-trans,poly-cis-Undecaprenyl phosphate => MurAc(oyl-L-Ala-D-gamma-Glu-L-Lys-D-Ala-D-Ala)-diphospho-undecaprenol. UDPMurNAc(oyl-L-Ala-D-gamma-Glu-L-Lys-D-Ala-D-Ala) + di-trans,poly-cis-Undecaprenyl phosphate <=> UMP + MurAc(oyl-L-Ala-D-gamma-Glu-L-Lys-D-Ala-D-Ala)-diphospho-undecaprenol (R05629, EC 2.7.8.13). Catalysed by phospho-N-acetylmuramoyl-pentapeptide-transferase: mraY (A9R16_012925).
  MurAc(oyl-L-Ala-D-gamma-Glu-L-Lys-D-Ala-D-Ala)-diphospho-undecaprenol => Undecaprenyl-diphospho-N-acetylmuramoyl-(N-acetylglucosamine)-L-alanyl-gamma-D-glutamyl-L-lysyl-D-alanyl-D-alanine. MurAc(oyl-L-Ala-D-gamma-Glu-L-Lys-D-Ala-D-Ala)-diphospho-undecaprenol + UDP-N-acetyl-alpha-D-glucosamine <=> Undecaprenyl-diphospho-N-acetylmuramoyl-(N-acetylglucosamine)-L-alanyl-gamma-D-glutamyl-L-lysyl-D-alanyl-D-alanine + UDP (R05662, EC 2.4.1.227). Catalysed by UDP-N-acetylglucosamine--N-acetylmuramyl-(pentapeptide) pyrophosphoryl-undecaprenol N-acetylglucosamine transferase: murG (A9R16_012910).
  UDP-N-acetylmuramoyl-L-alanyl-D-glutamate => UDP-N-acetylmuramoyl-L-alanyl-gamma-D-glutamyl-meso-2,6-diaminopimelate. ATP + UDP-N-acetylmuramoyl-L-alanyl-D-glutamate + meso-2,6-Diaminoheptanedioate <=> ADP + Orthophosphate + UDP-N-acetylmuramoyl-L-alanyl-gamma-D-glutamyl-meso-2,6-diaminopimelate (R02788, EC 6.3.2.13). Catalysed by UDP-N-acetylmuramoyl-L-alanyl-D-glutamate--2,6-diaminopimelate ligase: A9R16_012935.
  UDP-N-acetylmuramoyl-L-alanyl-gamma-D-glutamyl-meso-2,6-diaminopimelate + D-Alanyl-D-alanine => UDP-N-acetylmuramoyl-L-alanyl-D-glutamyl-6-carboxy-L-lysyl-D-alanyl-D-alanine. ATP + UDP-N-acetylmuramoyl-L-alanyl-gamma-D-glutamyl-meso-2,6-diaminopimelate + D-Alanyl-D-alanine <=> ADP + Orthophosphate + UDP-N-acetylmuramoyl-L-alanyl-D-glutamyl-6-carboxy-L-lysyl-D-alanyl-D-alanine (R04617, EC 6.3.2.10). Catalysed by UDP-N-acetylmuramoyl-tripeptide--D-alanyl-D-alanine ligase: murF.
  UDP-N-acetylmuramoyl-L-alanyl-D-glutamyl-6-carboxy-L-lysyl-D-alanyl-D-alanine + di-trans,poly-cis-Undecaprenyl phosphate => Undecaprenyl-diphospho-N-acetylmuramoyl-L-alanyl-D-glutamyl-meso-2,6-diaminopimeloyl-D-alanyl-D-alanine. UDP-N-acetylmuramoyl-L-alanyl-D-glutamyl-6-carboxy-L-lysyl-D-alanyl-D-alanine + di-trans,poly-cis-Undecaprenyl phosphate <=> UMP + Undecaprenyl-diphospho-N-acetylmuramoyl-L-alanyl-D-glutamyl-meso-2,6-diaminopimeloyl-D-alanyl-D-alanine (R05630, EC 2.7.8.13). Catalysed by phospho-N-acetylmuramoyl-pentapeptide-transferase: mraY.
  Undecaprenyl-diphospho-N-acetylmuramoyl-L-alanyl-D-glutamyl-meso-2,6-diaminopimeloyl-D-alanyl-D-alanine => Undecaprenyl-diphospho-N-acetylmuramoyl-(N-acetylglucosamine)-L-alanyl-D-glutamyl-meso-2,6-diaminopimeloyl-D-alanyl-D-alanine. Undecaprenyl-diphospho-N-acetylmuramoyl-L-alanyl-D-glutamyl-meso-2,6-diaminopimeloyl-D-alanyl-D-alanine + UDP-N-acetyl-alpha-D-glucosamine <=> Undecaprenyl-diphospho-N-acetylmuramoyl-(N-acetylglucosamine)-L-alanyl-D-glutamyl-meso-2,6-diaminopimeloyl-D-alanyl-D-alanine + UDP (R05032, EC 2.4.1.227). Catalysed by UDP-N-acetylglucosamine--N-acetylmuramyl-(pentapeptide) pyrophosphoryl-undecaprenol N-acetylglucosamine transferase: murG.
  UDP-N-acetyl-3-(1-carboxyvinyl)-D-glucosamine => UDP-N-acetylmuramate. UDP-N-acetylmuramate + NADP+ <=> UDP-N-acetyl-3-(1-carboxyvinyl)-D-glucosamine + NADPH + H+ (R03192, EC 1.3.1.98). Catalysed by UDP-N-acetylmuramate dehydrogenase: murB.
  D-Alanine <=> D-Alanyl-D-alanine. ATP + 2 D-Alanine <=> ADP + Orthophosphate + D-Alanyl-D-alanine (R01150, EC 6.3.2.4). Catalysed by D-alanine-D-alanine ligase: A9R16_012895.
  trans,trans-Farnesyl diphosphate => di-trans,poly-cis-Undecaprenyl diphosphate. trans,trans-Farnesyl diphosphate + 8 Isopentenyl diphosphate <=> di-trans,poly-cis-Undecaprenyl diphosphate + 8 Diphosphate (R06447, EC 2.5.1.31). Catalysed by undecaprenyl diphosphate synthase: uppS (A9R16_005960), A9R16_008800.
  di-trans,poly-cis-Undecaprenyl diphosphate => di-trans,poly-cis-Undecaprenyl phosphate. di-trans,poly-cis-Undecaprenyl diphosphate + H2O <=> di-trans,poly-cis-Undecaprenyl phosphate + Orthophosphate (R05627, EC 3.6.1.27). Catalysed by undecaprenyl-diphosphatase: A9R16_006575.

## Other genes on the map
  A9R16_012940: hypothetical protein [K03587; EC 3.4.16.4]
  ftsW (A9R16_012915): putative lipid II flippase FtsW [K03588; EC 2.4.99.28]
  mtgA (A9R16_001015): monofunctional biosynthetic peptidoglycan transglycosylase [K03814; EC 2.4.99.28]
  A9R16_011210: PBP1A family penicillin-binding protein [K05366; EC 2.4.99.28, 3.4.16.4]
  A9R16_014680: penicillin-binding protein 1A [K05366; EC 2.4.99.28, 3.4.16.4]
  mrdA (A9R16_001235): penicillin-binding protein 2 [K05515; EC 3.4.16.4]
  mrdA (A9R16_009200): penicillin-binding protein 2 [K05515; EC 3.4.16.4]
  rodA (A9R16_001230): rod shape-determining protein RodA [K05837; EC 2.4.99.28]
  dacB (A9R16_009710): D-alanyl-D-alanine carboxypeptidase\/D-alanyl-D-alanine-endopeptidase [K07259; EC 3.4.16.4, 3.4.21.-]
